NADH dehydrogenase in Arcanobacterium haemolyticum DSM 20595

Genome GCF_000092365.1 (Actinomycetota); 14 of 15 orthologous groups present.

- NuoB, NADH:ubiquinone oxidoreductase 20 kD subunit (chain B) or related Fe-S oxidoreductase (COG0377; EC 7.1.1.2): ARCH_RS01510 (WP_013169550.1, 185 aa)
  a ubiquinone + NADH + 5 H(+)(in) = a ubiquinol + NAD(+) + 4 H(+)(out)
- NuoD, NADH:ubiquinone oxidoreductase 49 kD subunit (chain D) (COG0649; EC 7.1.1.2): ARCH_RS01520 (WP_223804432.1, 445 aa)
  a ubiquinone + NADH + 5 H(+)(in) = a ubiquinol + NAD(+) + 4 H(+)(out)
- NuoK, NADH:ubiquinone oxidoreductase subunit 11 or 4L (chain K) (COG0713; EC 7.1.1.2): ARCH_RS01555 (WP_013169559.1, 99 aa)
  a ubiquinone + NADH + 5 H(+)(in) = a ubiquinol + NAD(+) + 4 H(+)(out)
- NuoA, NADH:ubiquinone oxidoreductase subunit 3 (chain A) (COG0838; EC 7.1.1.2): ARCH_RS01505 (WP_013169549.1, 119 aa)
  a ubiquinone + NADH + 5 H(+)(in) = a ubiquinol + NAD(+) + 4 H(+)(out)
- NuoJ, NADH:ubiquinone oxidoreductase subunit 6 (chain J) (COG0839; EC 7.1.1.2): ARCH_RS01550 (WP_013169558.1, 330 aa)
  a ubiquinone + NADH + 5 H(+)(in) = a ubiquinol + NAD(+) + 4 H(+)(out)
- NuoC, NADH:ubiquinone oxidoreductase 27 kD subunit (chain C) (COG0852; EC 7.1.1.2): ARCH_RS01515 (WP_013169551.1, 232 aa)
  a ubiquinone + NADH + 5 H(+)(in) = a ubiquinol + NAD(+) + 4 H(+)(out)
- NuoH, NADH:ubiquinone oxidoreductase subunit 1 (chain H) (COG1005; EC 7.1.1.2): ARCH_RS01540 (WP_013169556.1, 444 aa)
  a ubiquinone + NADH + 5 H(+)(in) = a ubiquinol + NAD(+) + 4 H(+)(out)
- NuoN, NADH:ubiquinone oxidoreductase subunit 2 (chain N) (COG1007; EC 7.1.1.2): ARCH_RS01570 (WP_013169562.1, 533 aa)
  a ubiquinone + NADH + 5 H(+)(in) = a ubiquinol + NAD(+) + 4 H(+)(out)
- NuoM, NADH:ubiquinone oxidoreductase subunit 4 (chain M) (COG1008; EC 7.1.1.2): ARCH_RS01565 (WP_013169561.1, 510 aa)
  a ubiquinone + NADH + 5 H(+)(in) = a ubiquinol + NAD(+) + 4 H(+)(out)
- NuoL, Membrane H+-translocase/NADH:ubiquinone oxidoreductase subunit 5 (chain L)/Multisubunit Na+/H+ antiporter, MnhA subunit (COG1009; EC 7.1.1.2): ARCH_RS00750 (WP_013169409.1, 948 aa), ARCH_RS01560 (WP_049765882.1, 623 aa)
  a ubiquinone + NADH + 5 H(+)(in) = a ubiquinol + NAD(+) + 4 H(+)(out)
- NuoG, NADH dehydrogenase/NADH:ubiquinone oxidoreductase 75 kD subunit (chain G) (COG1034; EC 7.1.1.2): ARCH_RS01535 (WP_013169555.1, 865 aa)
  a ubiquinone + NADH + 5 H(+)(in) = a ubiquinol + NAD(+) + 4 H(+)(out)
- NuoI, Formate hydrogenlyase subunit 6/NADH:ubiquinone oxidoreductase 23 kD subunit (chain I) (COG1143; EC 7.1.1.2): ARCH_RS01545 (WP_013169557.1, 227 aa), ARCH_RS06305 (WP_013170449.1, 291 aa)
  a ubiquinone + NADH + 5 H(+)(in) = a ubiquinol + NAD(+) + 4 H(+)(out)
- NuoF, NADH:ubiquinone oxidoreductase, NADH-binding 51 kD subunit (chain F) (COG1894; EC 7.1.1.2): ARCH_RS01530 (WP_013169554.1, 441 aa)
  a ubiquinone + NADH + 5 H(+)(in) = a ubiquinol + NAD(+) + 4 H(+)(out)
- NuoE, NADH:ubiquinone oxidoreductase 24 kD subunit (chain E) (COG1905; EC 7.1.1.2): ARCH_RS01525 (WP_013169553.1, 226 aa)
  a ubiquinone + NADH + 5 H(+)(in) = a ubiquinol + NAD(+) + 4 H(+)(out)
Not found in this genome: NDUFA12 (COG3761)
